C5-Branched dibasic acid metabolism - Venatoribacter cucullus
KEGG pathway vcw00660
Organism: Venatoribacter cucullus (Prokaryotes > Bacteria > other Gammaproteobacteria > Venatoribacter)
Projected from a reference pathway through KEGG orthologs, so not all of it need apply to this organism.
Class: Metabolism > Carbohydrate metabolism

[Isoleucine biosynthesis, pyruvate => 2-oxobutanoate (module M00535, partly present)]
1. Pyruvate => (R)-2-Methylmalate. Reaction R07399. No gene is listed for this step.
2. (R)-2-Methylmalate <=> 2-Methylmaleate. (R)-2-Methylmalate <=> 2-Methylmaleate + H2O (R03896, EC 4.2.1.35). Catalysed by 3-isopropylmalate/(R)-2-methylmalate dehydratase large subunit: leuC (GJQ55_07175); 3-isopropylmalate/(R)-2-methylmalate dehydratase small subunit: leuD (GJQ55_07170).
3. 2-Methylmaleate <=> D-erythro-3-Methylmalate. 2-Methylmaleate + H2O <=> D-erythro-3-Methylmalate (R03898, EC 4.2.1.35). Catalysed by 3-isopropylmalate/(R)-2-methylmalate dehydratase large subunit: leuC; 3-isopropylmalate/(R)-2-methylmalate dehydratase small subunit: leuD.
4. D-erythro-3-Methylmalate <=> 2-Oxobutanoate. 2-Oxobutanoate + CO2 + NADH + H+ <=> D-erythro-3-Methylmalate + NAD+ (R00994, EC 1.1.1.85). Catalysed by 3-isopropylmalate dehydrogenase: leuB (GJQ55_07165).

[Further reactions]
- Pyruvate => (S)-2-Acetolactate. (S)-2-Acetolactate + CO2 <=> 2 Pyruvate (R00226, EC 2.2.1.6). Catalysed by acetolactate synthase I/II/III large subunit: GJQ55_02505, GJQ55_03120; acetolactate synthase I/III small subunit: ilvN (GJQ55_02510).
- Itaconate <=> Itaconyl-CoA. ATP + Itaconate + CoA <=> ADP + Orthophosphate + Itaconyl-CoA (R02404, EC 6.2.1.5). Catalysed by succinyl-CoA synthetase alpha subunit: sucD (GJQ55_05955); succinyl-CoA synthetase beta subunit: sucC (GJQ55_05950).
